Transferases: glycosyltransferases (EC 2.4) in the metabolic network rhea_THEYD of Thermodesulfovibrio yellowstonii (strain ATCC 51303 / DSM 11347 / YP87)

- S-methyl-5'-thioinosine phosphorylase: 5-(methylsulfanyl)-alpha-D-ribose 1-phosphate + hypoxanthine <=> S-methyl-5'-thioinosine + phosphate [generic compartment 1]. Genes: mtnP. EC 2.4.2.44
- ATP phosphoribosyltransferase: diphosphate + 1-(5-phospho-beta-D-ribosyl)-ATP <=> 5-phospho-alpha-D-ribose 1-diphosphate + ATP [generic compartment 1]. Genes: hisG. EC 2.4.2.17
- starch synthase: [(1->4)-alpha-D-glucosyl](n) + ADP-alpha-D-glucose <=> [(1->4)-alpha-D-glucosyl](n+1) + ADP [generic compartment 1]. Genes: glgA. EC 2.4.1.21
- tRNA-guanosine(34) preQ1 transglycosylase: guanosine(34) in tRNA + 7-aminomethyl-7-carbaguanine <=> 7-aminomethyl-7-carbaguanosine(34) in tRNA + guanine [generic compartment 1]. Genes: tgt. EC 2.4.2.29
- S-adenosylmethionine:tRNA ribosyltransferase-isomerase: 7-aminomethyl-7-carbaguanosine(34) in tRNA + S-adenosyl-L-methionine <=> epoxyqueuosine(34) in tRNA + adenine + L-methionine [generic compartment 1]. Genes: queA. EC 2.4.99.17
- undecaprenyldiphospho-muramoylpentapeptide beta-N-acetylglucosaminyltransferase: UDP + di-trans,octa-cis-undecaprenyl diphospho-[N-acetyl-alpha-D-glucosaminyl-(1->4)]-N-acetyl-alpha-D-muramoyl-L-alanyl-D-glutamyl-meso-2,6-diaminopimeloyl-D-alanyl-D-alanine + H(+) <=> UDP-N-acetyl-alpha-D-glucosamine + di-trans,octa-cis-undecaprenyl diphospho-N-acetyl-alpha-D-muramoyl-L-alanyl-D-glutamyl-meso-2,6-diaminopimeloyl-D-alanyl-D-alanine [generic compartment 1]. Genes: murG. EC 2.4.1.227
